A KEGG organism pathway
Organism: Bordetella holmesii ATCC 51541 (Prokaryotes > Bacteria > Betaproteobacteria > Bordetella)
Genes are placed on KEGG's reference pathway by orthology. The organism may not use every step.

## Reactions
- 4-Methylcatechol => 2-Hydroxy-5-methyl-cis,cis-muconic semialdehyde. 4-Methylcatechol + Oxygen <=> 2-Hydroxy-5-methyl-cis,cis-muconic semialdehyde (R05295, EC 1.13.11.2). Catalysed by catechol 2,3-dioxygenase: D560_0155.
- cis-1,2-Dihydroxy-4-methylcyclohexa-3,5-diene-1-carboxylate => 4-Methylcatechol. cis-1,2-Dihydroxy-4-methylcyclohexa-3,5-diene-1-carboxylate + NAD+ <=> 4-Methylcatechol + CO2 + NADH + H+ (R05292, EC 1.3.1.67). Catalysed by dihydroxycyclohexadiene carboxylate dehydrogenase: D560_1121.
- 1,2-Dihydroxy-6-methylcyclohexa-3,5-dienecarboxylate => 2,3-Dihydroxytoluene. 1,2-Dihydroxy-6-methylcyclohexa-3,5-dienecarboxylate + NAD+ <=> 2,3-Dihydroxytoluene + NADH + CO2 + H+ (R05314, EC 1.3.1.68). Catalysed by dihydroxycyclohexadiene carboxylate dehydrogenase: D560_1121.
- 1,6-Dihydroxy-5-methylcyclohexa-2,4-dienecarboxylate => 2,3-Dihydroxytoluene. 1,6-Dihydroxy-5-methylcyclohexa-2,4-dienecarboxylate + NAD+ <=> 2,3-Dihydroxytoluene + CO2 + NADH + H+ (R05309, EC 1.3.1.-). Catalysed by dihydroxycyclohexadiene carboxylate dehydrogenase: D560_1121.
- cis-1,2-Dihydroxy-4-methylcyclohexa-3,5-diene-1-carboxylate => 4-Methylcatechol. cis-1,2-Dihydroxy-4-methylcyclohexa-3,5-diene-1-carboxylate + NADP+ <=> 4-Methylcatechol + CO2 + NADPH + H+ (R05293, EC 1.3.1.67). Catalysed by dihydroxycyclohexadiene carboxylate dehydrogenase: D560_1121.
- 2,3-Dihydroxytoluene => 2-Hydroxy-6-keto-2,4-heptadienoate. 2,3-Dihydroxytoluene + Oxygen <=> 2-Hydroxy-6-keto-2,4-heptadienoate (R04089, EC 1.13.11.2). Catalysed by catechol 2,3-dioxygenase: D560_0155.

The pathway described above: Xylene degradation - Bordetella holmesii ATCC 51541
KEGG pathway bho00622
Class: Metabolism > Xenobiotics biodegradation and metabolism
